Aeromonas veronii HS1906

Carbohydrate-active enzymes of this genome, by CAZy family (locus or protein name [GenBank protein]).
Taxonomy ID: 654
Lineage: cellular organisms; Bacteria; Pseudomonadati; Pseudomonadota; Gammaproteobacteria; Aeromonadales; Aeromonadaceae; Aeromonas
Glycoside Hydrolases (GH) in 50 proteins; GlycosylTransferases (GT) in 42 proteins; Carbohydrate Esterases (CE) in 4 proteins; Auxiliary Activitys (AA) in 1 proteins; Carbohydrate-Binding Modules (CBM) in 21 proteins

GH1 (2): RBH93_07300 [WMJ06368.1]; RBH93_09645 [WMJ06795.1]
GH2 (2): RBH93_20675 (EbgA) [WMJ04929.1]; RBH93_00625 [WMJ05189.1]
GH3 (1): RBH93_07325 [WMJ06373.1]
GH4 (1): RBH93_19250 [WMJ04675.1]
GH9 (1): RBH93_06025 [WMJ06137.1]
GH13 (5): RBH93_15440 [WMJ03994.1]; RBH93_11085 [WMJ03202.1]; RBH93_05560 [WMJ06059.1]; RBH93_02745 [WMJ05559.1]; RBH93_19110 (TreC) [WMJ04654.1]
GH16 (1): RBH93_07290 [WMJ06366.1]
GH18+CBM5+CBM5 (2): RBH93_04850 [WMJ05935.1]; RBH93_04860 [WMJ05937.1]
GH18+CBM5+CBM73 (1): RBH93_21155 [WMJ05011.1]
GH20 (2): RBH93_13835 [WMJ03700.1]; RBH93_06015 [WMJ06135.1]
GH23 (6): RBH93_17175 [WMJ04314.1]; RBH93_13690 [WMJ03674.1]; RBH93_09070 (MltF) [WMJ06686.1]; RBH93_07205 [WMJ07084.1]; RBH93_03200 (MltC) [WMJ05644.1]; RBH93_19775 [WMJ07191.1]
GH23+CBM50+CBM50+CBM50 (1): RBH93_07400 [WMJ06388.1]
GH32 (2): RBH93_14235 [WMJ03774.1]; RBH93_16235 [WMJ04139.1]
GH36 (2): RBH93_16245 [WMJ04141.1]; RBH93_10115 [WMJ06883.1]
GH38 (1): RBH93_12280 (MngB) [WMJ03416.1]
GH42 (1): RBH93_05720 [WMJ06080.1]
GH53 (2): RBH93_05730 [WMJ06082.1]; RBH93_05715 [WMJ06079.1]
GH73 (1): RBH93_13470 (FlgJ) [WMJ03632.1]
GH77 (1): RBH93_03650 (MalQ) [WMJ05716.1]
GH84 (1): RBH93_14075 [WMJ03744.1]
GH102 (1): RBH93_11120 (MltA) [WMJ03208.1]
GH103 (2): RBH93_13785 (MltB) [WMJ03690.1]; RBH93_05090 (MltB) [WMJ05973.1]
GHnc (3): RBH93_04310 [WMJ05838.1]; RBH93_18340 [WMJ07177.1]; RBH93_10475 (MltG) [WMJ06948.1]
GT1 (1): RBH93_17850 [WMJ04433.1]
GT2 (7): RBH93_15425 [WMJ03991.1]; RBH93_20835 [WMJ04955.1]; RBH93_08345 [WMJ06556.1]; RBH93_18795 (PgaC) [WMJ04602.1]; RBH93_09960 [WMJ06856.1]; RBH93_08315 [WMJ06552.1]; RBH93_08330 (fragment) [WMJ07095.1]
GT4 (10): RBH93_14355 [WMJ03797.1]; RBH93_14410 [WMJ03806.1]; RBH93_14365 [WMJ03799.1]; RBH93_08355 [WMJ06558.1]; RBH93_09950 [WMJ06854.1]; RBH93_00395 [WMJ05147.1]; RBH93_10040 [WMJ06871.1]; RBH93_10035 [WMJ06870.1]; RBH93_09965 [WMJ06857.1]; RBH93_14405 [WMJ07153.1]
GT4+CE4 (1): RBH93_00375 [WMJ05144.1]
GT4+GT4+GT4 (1): RBH93_14425 [WMJ03809.1]
GT5 (1): RBH93_18980 (GlgA) [WMJ04639.1]
GT9 (4): RBH93_20840 [WMJ04956.1]; RBH93_20830 (WaaF) [WMJ04954.1]; RBH93_00390 (fragment) [WMJ05146.1]; RBH93_00185 [WMJ05111.1]
GT19 (1): RBH93_15695 (LpxB) [WMJ04042.1]
GT25 (1): RBH93_00385 [WMJ07010.1]
GT28 (1): RBH93_01900 (MurG) [WMJ05419.1]
GT30 (1): RBH93_20825 (WaaA) [WMJ04953.1]
GT35 (1): RBH93_09680 [WMJ06801.1]
GT51 (4): RBH93_11560 (MtgA) [WMJ03292.1]; RBH93_08120 (PbpC) [WMJ06521.1]; RBH93_03795 (MrcB) [WMJ05744.1]; RBH93_05445 [WMJ06037.1]
GT104 (1): RBH93_05275 (EarP) [WMJ06006.1]
GT119 (2): RBH93_01895 (FtsW) [WMJ05418.1]; RBH93_05095 (RodA) [WMJ05974.1]
GT121 (2): RBH93_00380 [WMJ05145.1]; RBH93_10030 [WMJ06869.1]
GTnc (3): RBH93_15435 [WMJ03993.1]; RBH93_08275 (PseG) [WMJ06545.1]; RBH93_10015 [WMJ06866.1]
CE4+GH153 (1): RBH93_18800 (PgaB) [WMJ04603.1]
CE9 (1): RBH93_13850 (NagA) [WMJ03703.1]
CE11 (1): RBH93_01925 (LpxC) [WMJ05424.1]
AA10+CBM73 (1): RBH93_18820 (GbpA) [WMJ04607.1]
CBM4+GH9 (1): RBH93_07320 [WMJ06372.1]
CBM5+CBM5 (1): RBH93_04865 [WMJ05938.1]
CBM5+GH19+CBM73 (1): RBH93_04870 [WMJ05939.1]
CBM34+GH13 (1): RBH93_00670 (MalZ) [WMJ05198.1]
CBM48+GH13 (3): RBH93_11920 (GlgX) [WMJ03349.1]; RBH93_03645 (GlgB) [WMJ05715.1]; RBH93_03640 (GlgX) [WMJ05714.1]
CBM50 (1): RBH93_20375 [WMJ04870.1]
CBM50+CBM50 (2): RBH93_17450 [WMJ04360.1]; RBH93_04130 [WMJ05807.1]
CBM73 (1): RBH93_21160 [WMJ05012.1]
CBM73+GH18+CBM5 (1): RBH93_04905 [WMJ07059.1]
CBMnc (1): RBH93_00145 [WMJ05104.1]